Guanine degradation in Sordaria macrospora k-hell

Class: Purine metabolism. Proteins placed by automatic annotation (unreviewed entries).

Sub-pathway: xanthine from guanine
Step 1 of 1: guanine deaminase (EC 3.5.4.3). Genes: SMAC_08917 (F7WB36)
  guanine + H2O + H(+) = xanthine + NH4(+) [RHEA:14665]

Not placed at a step:
Other members. Genes: SMAC_00842 (F7VN83)
